# RNA biosynthesis > RNA polymerase II-dependent transcription > transcription co-activation > TFIId complex > component SPT3/TAF13

Organism: Zostera marina
Source: MapMan bin assignment (PLAZA 5.0)

Genes assigned to this bin (1):
- Zosma03g19980

Identifier: 15.3.4.2.8
Parent bin: RNA biosynthesis > RNA polymerase II-dependent transcription > transcription co-activation > TFIId complex
